Aminoacyl-tRNA synthetases in Methanolacinia petrolearia DSM 11571

Genome GCF_000147875.1 (Euryarchaeota); 21 of 26 orthologous groups present.

- AlaS, Alanyl-tRNA synthetase (COG0013; EC 6.1.1.7): MPET_RS08110 (WP_013329534.1, 912 aa)
- AsnS, Aspartyl/asparaginyl-tRNA synthetase (COG0017; EC 6.1.1.22): MPET_RS09565 (WP_013329821.1, 429 aa)
- ArgS, Arginyl-tRNA synthetase (COG0018; EC 6.1.1.19): MPET_RS03105 (WP_013328564.1, 554 aa)
- GatA, Asp-tRNAAsn/Glu-tRNAGln amidotransferase A subunit or related amidase (COG0154; EC 6.3.5.7): MPET_RS09760 (WP_013329860.1, 434 aa)
- GatB, Asp-tRNAAsn/Glu-tRNAGln amidotransferase B subunit (COG0064): MPET_RS09765 (WP_013329861.1, 485 aa)
- GatC, Asp-tRNAAsn/Glu-tRNAGln amidotransferase C subunit (COG0721): MPET_RS09755 (WP_013329859.1, 89 aa)
- GRS1, Glycyl-tRNA synthetase (COG0423; EC 6.1.1.14): MPET_RS04040 (WP_013328745.1, 572 aa)
- HisS, Histidyl-tRNA synthetase (COG0124; EC 6.1.1.21): MPET_RS11975 (WP_013330298.1, 405 aa)
- IleS, Isoleucyl-tRNA synthetase (COG0060; EC 6.1.1.5): MPET_RS10760 (WP_013330059.1, 1054 aa)
- LeuS, Leucyl-tRNA synthetase (COG0495; EC 6.1.1.4): MPET_RS09180 (WP_148222214.1, 927 aa)
- LysS, Lysyl-tRNA synthetase (class I) (COG1384; EC 6.1.1.6): MPET_RS03745 (WP_013328690.1, 504 aa)
- MetG, Methionyl-tRNA synthetase (COG0143; EC 6.1.1.10): MPET_RS09155 (WP_263640449.1, 675 aa)
- PheS, Phenylalanyl-tRNA synthetase alpha subunit (COG0016; EC 6.1.1.20): MPET_RS12965 (WP_048131171.1, 460 aa)
- PheT, Phenylalanyl-tRNA synthetase beta subunit (COG0072; EC 6.1.1.20): MPET_RS12970 (WP_013330488.1, 537 aa)
- ProS, Prolyl-tRNA synthetase (COG0442; EC 6.1.1.15): MPET_RS09055 (WP_013329719.1, 477 aa)
- SerS, Seryl-tRNA synthetase (COG0172; EC 6.1.1.11): MPET_RS13555 (WP_013330601.1, 425 aa)
- SepRS, O-phosphoseryl-tRNA(Cys) synthetase (COG2024; EC 6.1.1.27): MPET_RS03115 (WP_013328566.1, 527 aa)
- TrpS, Tryptophanyl-tRNA synthetase (COG0180; EC 6.1.1.2): MPET_RS12960 (WP_013330486.1, 421 aa)
- TyrS, Tyrosyl-tRNA synthetase (COG0162; EC 6.1.1.1): MPET_RS14155 (WP_013330721.1, 316 aa)
- ThrS, Threonyl-tRNA synthetase (COG0441; EC 6.1.1.3): MPET_RS09830 (WP_013329874.1, 610 aa)
- ValS, Valyl-tRNA synthetase (COG0525; EC 6.1.1.9): MPET_RS11915 (WP_013330286.1, 865 aa)
Not found in this genome: AspS (COG0173), CysS (COG0215), GlyS (COG0751), GlyQ (COG0752), LysU (COG1190)
